Maml1
Organism: Mus musculus (translated from human by orthology)
Evidence: text mining, prediction, high-throughput screens or automatic expansion of pathway diagrams; not curated as such by hand
Identifier: Q6T264
Protein name: Mastermind-like protein 1

Text-mined or predicted regulation:
1. Egr1 (Early growth response protein 1) induces transcription of Maml1 [ExTRI, PAZAR, DoRothEA confidence D; PMID 23029358, 24473123]
2. Hes1 (Transcription factor HES-1) induces transcription of Maml1 [ExTRI; PMID 21640102, 22529374]
3. Mef2c induces transcription of Maml1 [ExTRI; PMID 16510869, 24473123]
4. Tp53 (Cellular tumor antigen p53) induces transcription of Maml1 [ExTRI; PMID 17317671, 24473123]
5. Bcl6 (B-cell lymphoma 6 protein homolog) induces transcription of Maml1 [ExTRI; PMID 20230751]
6. Hif1a (Hypoxia-inducible factor 1-alpha) regulates transcription of Maml1 [HTRIdb, PAZAR, DoRothEA confidence D; PMID 19828020]
7. Snai1 (Zinc finger protein SNAI1) induces transcription of Maml1 [ExTRI; PMID 23454378]
8. Transcription factors without a cited paper, each regulates transcription of Maml1: Cebpa, Ctcf, E2f1, E2f4, Ets1, Fos, Gata2, Gata3, Hnf4a, Spi1, Stat1, Tfap2c, Vdr [PAZAR, DoRothEA confidence D]